1-deoxy-D-xylulose 5-phosphate biosynthesis in Streptomyces bathyalis

Class: Metabolic intermediate biosynthesis. Proteins placed by automatic annotation (unreviewed entries).

Sub-pathway: 1-deoxy-D-xylulose 5-phosphate from D-glyceraldehyde 3-phosphate and pyruvate
Step 1 of 1: 1-deoxy-D-xylulose-5-phosphate synthase (EC 2.2.1.7). Genes: dxs (G4Z16_05935, A0A7T1TCH4)
  D-glyceraldehyde 3-phosphate + pyruvate + H(+) = 1-deoxy-D-xylulose 5-phosphate + CO2 [RHEA:12605]
